L-leucine biosynthesis in Phaeocystidibacter luteus

Class: Amino-acid biosynthesis. Proteins placed by automatic annotation (unreviewed entries).

Sub-pathway: L-leucine from 3-methyl-2-oxobutanoate
Step 4 of 4: branched-chain-amino-acid transaminase (EC 2.6.1.42). Genes: F8C67_03295 (A0A6N6RMJ2)
  L-leucine + 2-oxoglutarate = 4-methyl-2-oxopentanoate + L-glutamate [RHEA:18321]
  L-isoleucine + 2-oxoglutarate = (S)-3-methyl-2-oxopentanoate + L-glutamate [RHEA:24801]
  L-valine + 2-oxoglutarate = 3-methyl-2-oxobutanoate + L-glutamate [RHEA:24813]
